Phenylpropanoid biosynthesis - Cryptomeria japonica (Japanese cedar)
KEGG pathway cjf00940
Organism: Cryptomeria japonica (Japanese cedar) (Eukaryotes > Plants > other Seed plants > Cypress family)
Genes are placed on KEGG's reference pathway by orthology. The organism may not use every step.
Class: Metabolism > Biosynthesis of other secondary metabolites

[Monolignol biosynthesis, phenylalanine/tyrosine => monolignol (module M00039, partly present)]
1) L-Phenylalanine => trans-Cinnamate. L-Phenylalanine <=> trans-Cinnamate + Ammonia (R00697, EC 4.3.1.24). Catalysed by phenylalanine ammonia-lyase: 131067797, 131069178.
2) trans-Cinnamate => 4-Coumarate. Reaction R02253. No gene is listed for this step.
3) New starting compound: L-Tyrosine => 4-Coumarate. Reaction R00737. No gene is listed for this step.
4) 4-Coumarate => p-Coumaroyl-CoA. ATP + 4-Coumarate + CoA <=> AMP + Diphosphate + p-Coumaroyl-CoA (R01616, EC 6.2.1.12). Catalysed by 4-coumarate--CoA ligase: 131073143.
5) p-Coumaroyl-CoA => 4-Hydroxycinnamyl aldehyde. 4-Hydroxycinnamyl aldehyde + CoA + NADP+ <=> p-Coumaroyl-CoA + NADPH + H+ (R01615, EC 1.2.1.44). Catalysed by cinnamoyl-CoA reductase: 131035818, 131035840.
6) 4-Hydroxycinnamyl aldehyde => 4-Coumaryl alcohol. Reaction R07437. No gene is listed for this step.
7) From the product of step 4: p-Coumaroyl-CoA => 4-Coumaroylshikimate. p-Coumaroyl-CoA + Shikimate <=> CoA + 4-Coumaroylshikimate (R02416, EC 2.3.1.133). Catalysed by shikimate O-hydroxycinnamoyltransferase: 131027015, 131027075, 131027082, 131029773, 131039548, 131043924, 131043927, 131045448, 131049736, 131050104, 131050837, 131050845, 131055462, 131057848, 131074838, 131077790, 131080045, 131860001, 131864267, 131864268, 131864269, 131864271, 131864272, 131870453, 131870577, 131875332.
8) 4-Coumaroylshikimate => 5-O-Caffeoylshikimic acid. Reaction R06582. No gene is listed for this step.
9) 5-O-Caffeoylshikimic acid => Caffeoyl-CoA. 5-O-Caffeoylshikimic acid + CoA <=> Caffeoyl-CoA + Shikimate (R07433, EC 2.3.1.133). Catalysed by shikimate O-hydroxycinnamoyltransferase: 131027015, 131027075, 131027082, 131029773, 131039548, 131043924, 131043927, 131045448, 131049736, 131050104, 131050837, 131050845, 131055462, 131057848, 131074838, 131077790, 131080045, 131860001, 131864267, 131864268, 131864269, 131864271, 131864272, 131870453, 131870577, 131875332.
10) Caffeoyl-CoA => Feruloyl-CoA. S-Adenosyl-L-methionine + Caffeoyl-CoA <=> S-Adenosyl-L-homocysteine + Feruloyl-CoA (R01942, EC 2.1.1.104). Catalysed by caffeoyl-CoA O-methyltransferase: 131051065.
11) Feruloyl-CoA => Coniferyl aldehyde. Coniferyl aldehyde + CoA + NADP+ <=> Feruloyl-CoA + NADPH + H+ (R02193, EC 1.2.1.44). Catalysed by cinnamoyl-CoA reductase: 131035818, 131035840.
12) Coniferyl aldehyde => Coniferyl alcohol. Reaction R02593. No gene is listed for this step.
13) From the product of step 11: Coniferyl aldehyde => 5-Hydroxyconiferaldehyde. Reaction R06572. No gene is listed for this step.
14) 5-Hydroxyconiferaldehyde => Sinapoyl aldehyde. 5-Hydroxyconiferaldehyde + S-Adenosyl-L-methionine <=> Sinapoyl aldehyde + S-Adenosyl-L-homocysteine (R06576, EC 2.1.1.68). Catalysed by caffeic acid 3-O-methyltransferase / acetylserotonin O-methyltransferase / flavone 3'-O-methyltransferase: 131031245, 131032869, 131032882, 131051828, 131054629, 131064716, 131064756, 131064778, 131066813.
15) Sinapoyl aldehyde => Sinapyl alcohol. Reaction R03918. No gene is listed for this step.

[Further reactions]
  trans-Cinnamate => Cinnamoyl-CoA. ATP + trans-Cinnamate + CoA <=> AMP + Diphosphate + Cinnamoyl-CoA (R02255, EC 6.2.1.12). Catalysed by 4-coumarate--CoA ligase: 131073143.
  Cinnamoyl-CoA => Cinnamaldehyde. Cinnamaldehyde + CoA + NADP+ <=> Cinnamoyl-CoA + NADPH + H+ (R02506, EC 1.2.1.44). Catalysed by cinnamoyl-CoA reductase: 131035818, 131035840.
  p-Coumaroyl-CoA => p-Coumaroyl quinic acid. p-Coumaroyl-CoA + Quinate <=> CoA + p-Coumaroyl quinic acid (R07432, EC 2.3.1.133). Catalysed by shikimate O-hydroxycinnamoyltransferase: 131027015, 131027075, 131027082, 131029773, 131039548, 131043924, 131043927, 131045448, 131049736, 131050104, 131050837, 131050845, 131055462, 131057848, 131074838, 131077790, 131080045, 131860001, 131864267, 131864268, 131864269, 131864271, 131864272, 131870453, 131870577, 131875332.
  Chlorogenate => Caffeoyl-CoA. Caffeoyl-CoA + Quinate <=> CoA + Chlorogenate (R01945, EC 2.3.1.133). Catalysed by shikimate O-hydroxycinnamoyltransferase: 131027015, 131027075, 131027082, 131029773, 131039548, 131043924, 131043927, 131045448, 131049736, 131050104, 131050837, 131050845, 131055462, 131057848, 131074838, 131077790, 131080045, 131860001, 131864267, 131864268, 131864269, 131864271, 131864272, 131870453, 131870577, 131875332.
  Caffeoyl-CoA => Caffeic aldehyde. Caffeic aldehyde + CoA + NADP+ <=> Caffeoyl-CoA + NADPH + H+ (R01941, EC 1.2.1.44). Catalysed by cinnamoyl-CoA reductase: 131035818, 131035840.
  Caffeyl alcohol => Coniferyl alcohol. Caffeyl alcohol + S-Adenosyl-L-methionine <=> Coniferyl alcohol + S-Adenosyl-L-homocysteine (R06575, EC 2.1.1.68). Catalysed by caffeic acid 3-O-methyltransferase / acetylserotonin O-methyltransferase / flavone 3'-O-methyltransferase: 131031245, 131032869, 131032882, 131051828, 131054629, 131064716, 131064756, 131064778, 131066813.
  Coniferyl alcohol <=> Guaiacyl lignin (R02596, EC 1.11.1.7). Catalysed by peroxidase: 131026657, 131027428, 131027429, 131028917, 131028921, 131030249, 131031229, 131031230, 131032014, 131032815, 131033324, 131035568, 131036754, 131036766, 131036771, 131036782, 131036790, 131037196, 131037205, 131037207, 131037209, 131037210, 131037214, 131037216, 131037390, 131037410, 131037417, 131037418, 131037419, 131037425, 131037427, 131037430, 131037431, 131037432, 131037436, 131037437, 131037438, 131037439, 131037440, 131037441, 131037442, 131037443, 131037444, 131037445, 131037447, 131037448, 131037449, 131037451, 131037452, 131037454, 131037457, 131037458, 131037962, 131038062, 131038380, 131038958, 131039337, 131039816, 131041826, 131043406, 131044669, 131044670, 131045642, 131045645, 131045650, 131045652, 131045654, 131045655, 131045660, 131045673, 131045676, 131045680, 131045683, 131045685, 131045687, 131045688, 131045690, 131045693, 131045694, 131045696, 131045697, 131045698, 131045699, 131045701, 131045703, 131045704, 131045705, 131045729, 131045738, 131045755, 131045756, 131046488, 131047744, 131048238, 131048246, 131048336, 131049150, 131049987, 131050681, 131050689, 131052717, 131052720, 131053123, 131054108, 131055586, 131055588, 131055591, 131055592, 131056771, 131056783, 131059729, 131059730, 131059731, 131059769, 131061398, 131061790, 131061793, 131061809, 131062643, 131063430, 131064139, 131064140, 131064455, 131066803, 131067415, 131069749, 131069750, 131070037, 131070386, 131070434, 131071160, 131071639, 131071640, 131071641, 131071643, 131071644, 131071656, 131071664, 131072929, 131074040, 131074041, 131074042, 131074044, 131074045, 131074046, 131074048, 131074049, 131074050, 131074057, 131074058, 131074059, 131074065, 131074067, 131074069, 131074074, 131074075, 131074076, 131074077, 131074078, 131074079, 131074085, 131074087, 131074088, 131074089, 131074090, 131074091, 131074094, 131074095, 131074111, 131074112, 131074352, 131074365, 131074366, 131074445, 131075498, 131075648, 131075659, 131076563, 131076841, 131076881, 131076908, 131078377, 131078806, 131080088, 131855935, 131865142, 131867106, 131871128, 131871130, 131871946, 131873649, 131874074, 131874078, 131874484, 131874485, 131874487, 131874488, 131874490, 131874606, 131874747, 131874748, 131874963, 131874965, 131875423, 131876216; peroxiredoxin 6: 131044923.
  5-Hydroxyconiferyl alcohol => Sinapyl alcohol. 5-Hydroxyconiferyl alcohol + S-Adenosyl-L-methionine <=> Sinapyl alcohol + S-Adenosyl-L-homocysteine (R06577, EC 2.1.1.68). Catalysed by caffeic acid 3-O-methyltransferase / acetylserotonin O-methyltransferase / flavone 3'-O-methyltransferase: 131031245, 131032869, 131032882, 131051828, 131054629, 131064716, 131064756, 131064778, 131066813.
  Sinapyl alcohol <=> Syringyl lignin (R03919, EC 1.11.1.7). Catalysed by peroxidase: 131026657, 131027428, 131027429, 131028917, 131028921, 131030249, 131031229, 131031230, 131032014, 131032815, 131033324, 131035568, 131036754, 131036766, 131036771, 131036782, 131036790, 131037196, 131037205, 131037207, 131037209, 131037210, 131037214, 131037216, 131037390, 131037410, 131037417, 131037418, 131037419, 131037425, 131037427, 131037430, 131037431, 131037432, 131037436, 131037437, 131037438, 131037439, 131037440, 131037441, 131037442, 131037443, 131037444, 131037445, 131037447, 131037448, 131037449, 131037451, 131037452, 131037454, 131037457, 131037458, 131037962, 131038062, 131038380, 131038958, 131039337, 131039816, 131041826, 131043406, 131044669, 131044670, 131045642, 131045645, 131045650, 131045652, 131045654, 131045655, 131045660, 131045673, 131045676, 131045680, 131045683, 131045685, 131045687, 131045688, 131045690, 131045693, 131045694, 131045696, 131045697, 131045698, 131045699, 131045701, 131045703, 131045704, 131045705, 131045729, 131045738, 131045755, 131045756, 131046488, 131047744, 131048238, 131048246, 131048336, 131049150, 131049987, 131050681, 131050689, 131052717, 131052720, 131053123, 131054108, 131055586, 131055588, 131055591, 131055592, 131056771, 131056783, 131059729, 131059730, 131059731, 131059769, 131061398, 131061790, 131061793, 131061809, 131062643, 131063430, 131064139, 131064140, 131064455, 131066803, 131067415, 131069749, 131069750, 131070037, 131070386, 131070434, 131071160, 131071639, 131071640, 131071641, 131071643, 131071644, 131071656, 131071664, 131072929, 131074040, 131074041, 131074042, 131074044, 131074045, 131074046, 131074048, 131074049, 131074050, 131074057, 131074058, 131074059, 131074065, 131074067, 131074069, 131074074, 131074075, 131074076, 131074077, 131074078, 131074079, 131074085, 131074087, 131074088, 131074089, 131074090, 131074091, 131074094, 131074095, 131074111, 131074112, 131074352, 131074365, 131074366, 131074445, 131075498, 131075648, 131075659, 131076563, 131076841, 131076881, 131076908, 131078377, 131078806, 131080088, 131855935, 131865142, 131867106, 131871128, 131871130, 131871946, 131873649, 131874074, 131874078, 131874484, 131874485, 131874487, 131874488, 131874490, 131874606, 131874747, 131874748, 131874963, 131874965, 131875423, 131876216; peroxiredoxin 6: 131044923.
  5-Hydroxyconiferyl alcohol <=> 5-Hydroxy-guaiacyl lignin (R07443, EC 1.11.1.7). Catalysed by peroxidase: 131026657, 131027428, 131027429, 131028917, 131028921, 131030249, 131031229, 131031230, 131032014, 131032815, 131033324, 131035568, 131036754, 131036766, 131036771, 131036782, 131036790, 131037196, 131037205, 131037207, 131037209, 131037210, 131037214, 131037216, 131037390, 131037410, 131037417, 131037418, 131037419, 131037425, 131037427, 131037430, 131037431, 131037432, 131037436, 131037437, 131037438, 131037439, 131037440, 131037441, 131037442, 131037443, 131037444, 131037445, 131037447, 131037448, 131037449, 131037451, 131037452, 131037454, 131037457, 131037458, 131037962, 131038062, 131038380, 131038958, 131039337, 131039816, 131041826, 131043406, 131044669, 131044670, 131045642, 131045645, 131045650, 131045652, 131045654, 131045655, 131045660, 131045673, 131045676, 131045680, 131045683, 131045685, 131045687, 131045688, 131045690, 131045693, 131045694, 131045696, 131045697, 131045698, 131045699, 131045701, 131045703, 131045704, 131045705, 131045729, 131045738, 131045755, 131045756, 131046488, 131047744, 131048238, 131048246, 131048336, 131049150, 131049987, 131050681, 131050689, 131052717, 131052720, 131053123, 131054108, 131055586, 131055588, 131055591, 131055592, 131056771, 131056783, 131059729, 131059730, 131059731, 131059769, 131061398, 131061790, 131061793, 131061809, 131062643, 131063430, 131064139, 131064140, 131064455, 131066803, 131067415, 131069749, 131069750, 131070037, 131070386, 131070434, 131071160, 131071639, 131071640, 131071641, 131071643, 131071644, 131071656, 131071664, 131072929, 131074040, 131074041, 131074042, 131074044, 131074045, 131074046, 131074048, 131074049, 131074050, 131074057, 131074058, 131074059, 131074065, 131074067, 131074069, 131074074, 131074075, 131074076, 131074077, 131074078, 131074079, 131074085, 131074087, 131074088, 131074089, 131074090, 131074091, 131074094, 131074095, 131074111, 131074112, 131074352, 131074365, 131074366, 131074445, 131075498, 131075648, 131075659, 131076563, 131076841, 131076881, 131076908, 131078377, 131078806, 131080088, 131855935, 131865142, 131867106, 131871128, 131871130, 131871946, 131873649, 131874074, 131874078, 131874484, 131874485, 131874487, 131874488, 131874490, 131874606, 131874747, 131874748, 131874963, 131874965, 131875423, 131876216; peroxiredoxin 6: 131044923.
  Caffeic aldehyde => Coniferyl aldehyde. Caffeic aldehyde + S-Adenosyl-L-methionine <=> Coniferyl aldehyde + S-Adenosyl-L-homocysteine (R06574, EC 2.1.1.68). Catalysed by caffeic acid 3-O-methyltransferase / acetylserotonin O-methyltransferase / flavone 3'-O-methyltransferase: 131031245, 131032869, 131032882, 131051828, 131054629, 131064716, 131064756, 131064778, 131066813.
  Ferulate => Feruloyl-CoA. ATP + Ferulate + CoA <=> AMP + Diphosphate + Feruloyl-CoA (R02194, EC 6.2.1.12). Catalysed by 4-coumarate--CoA ligase: 131073143.
  5-Hydroxyferuloyl-CoA => 5-Hydroxyconiferaldehyde. 5-Hydroxyferuloyl-CoA + NADPH + H+ <=> 5-Hydroxyconiferaldehyde + CoA + NADP+ (R06569, EC 1.2.1.44). Catalysed by cinnamoyl-CoA reductase: 131035818, 131035840.
  5-Hydroxyferuloyl-CoA => Sinapoyl-CoA. 5-Hydroxyferuloyl-CoA + S-Adenosyl-L-methionine <=> Sinapoyl-CoA + S-Adenosyl-L-homocysteine (R06578, EC 2.1.1.104). Catalysed by caffeoyl-CoA O-methyltransferase: 131051065.
  Sinapoyl-CoA => Sinapoyl aldehyde. Sinapoyl aldehyde + CoA + NADP+ <=> Sinapoyl-CoA + NADPH + H+ (R02220, EC 1.2.1.44). Catalysed by cinnamoyl-CoA reductase: 131035818, 131035840.
  Sinapate => Sinapoyl-CoA. ATP + Sinapate + CoA <=> AMP + Diphosphate + Sinapoyl-CoA (R02221, EC 6.2.1.12). Catalysed by 4-coumarate--CoA ligase: 131073143.
  5-Hydroxyferulic acid => Sinapate. S-Adenosyl-L-methionine + 5-Hydroxyferulic acid <=> S-Adenosyl-L-homocysteine + Sinapate (R02379, EC 2.1.1.68). Catalysed by caffeic acid 3-O-methyltransferase / acetylserotonin O-methyltransferase / flavone 3'-O-methyltransferase: 131031245, 131032869, 131032882, 131051828, 131054629, 131064716, 131064756, 131064778, 131066813.
  5-Hydroxyferulic acid => 5-Hydroxyferuloyl-CoA. 5-Hydroxyferulic acid + CoA + ATP <=> 5-Hydroxyferuloyl-CoA + AMP + Diphosphate (R06583, EC 6.2.1.12). Catalysed by 4-coumarate--CoA ligase: 131073143.
  Caffeate => Caffeoyl-CoA. ATP + Caffeate + CoA <=> AMP + Diphosphate + Caffeoyl-CoA (R01943, EC 6.2.1.12). Catalysed by 4-coumarate--CoA ligase: 131073143.
  Caffeate => Ferulate. S-Adenosyl-L-methionine + Caffeate <=> S-Adenosyl-L-homocysteine + Ferulate (R03366, EC 2.1.1.68). Catalysed by caffeic acid 3-O-methyltransferase / acetylserotonin O-methyltransferase / flavone 3'-O-methyltransferase: 131031245, 131032869, 131032882, 131051828, 131054629, 131064716, 131064756, 131064778, 131066813.
  4-Coumaryl alcohol <=> p-Hydroxyphenyl lignin (R04007, EC 1.11.1.7). Catalysed by peroxidase: 131026657, 131027428, 131027429, 131028917, 131028921, 131030249, 131031229, 131031230, 131032014, 131032815, 131033324, 131035568, 131036754, 131036766, 131036771, 131036782, 131036790, 131037196, 131037205, 131037207, 131037209, 131037210, 131037214, 131037216, 131037390, 131037410, 131037417, 131037418, 131037419, 131037425, 131037427, 131037430, 131037431, 131037432, 131037436, 131037437, 131037438, 131037439, 131037440, 131037441, 131037442, 131037443, 131037444, 131037445, 131037447, 131037448, 131037449, 131037451, 131037452, 131037454, 131037457, 131037458, 131037962, 131038062, 131038380, 131038958, 131039337, 131039816, 131041826, 131043406, 131044669, 131044670, 131045642, 131045645, 131045650, 131045652, 131045654, 131045655, 131045660, 131045673, 131045676, 131045680, 131045683, 131045685, 131045687, 131045688, 131045690, 131045693, 131045694, 131045696, 131045697, 131045698, 131045699, 131045701, 131045703, 131045704, 131045705, 131045729, 131045738, 131045755, 131045756, 131046488, 131047744, 131048238, 131048246, 131048336, 131049150, 131049987, 131050681, 131050689, 131052717, 131052720, 131053123, 131054108, 131055586, 131055588, 131055591, 131055592, 131056771, 131056783, 131059729, 131059730, 131059731, 131059769, 131061398, 131061790, 131061793, 131061809, 131062643, 131063430, 131064139, 131064140, 131064455, 131066803, 131067415, 131069749, 131069750, 131070037, 131070386, 131070434, 131071160, 131071639, 131071640, 131071641, 131071643, 131071644, 131071656, 131071664, 131072929, 131074040, 131074041, 131074042, 131074044, 131074045, 131074046, 131074048, 131074049, 131074050, 131074057, 131074058, 131074059, 131074065, 131074067, 131074069, 131074074, 131074075, 131074076, 131074077, 131074078, 131074079, 131074085, 131074087, 131074088, 131074089, 131074090, 131074091, 131074094, 131074095, 131074111, 131074112, 131074352, 131074365, 131074366, 131074445, 131075498, 131075648, 131075659, 131076563, 131076841, 131076881, 131076908, 131078377, 131078806, 131080088, 131855935, 131865142, 131867106, 131871128, 131871130, 131871946, 131873649, 131874074, 131874078, 131874484, 131874485, 131874487, 131874488, 131874490, 131874606, 131874747, 131874748, 131874963, 131874965, 131875423, 131876216; peroxiredoxin 6: 131044923.
  5-O-Caffeoylshikimic acid => Caffeate. 5-O-Caffeoylshikimic acid + H2O <=> Caffeate + Shikimate (R10701, EC 3.1.1.-). Catalysed by caffeoylshikimate esterase: 131042260, 131047388.

[Modules complete in this genome]
  Flavanone biosynthesis, phenylalanine => naringenin (M00137)
